PlantSEED subsystem: Geranylgeranyldiphosphate biosynthesis

Organism: Glycine max. PlantSEED functional roles with their genes and reactions; genes were assigned by protein similarity to curated Arabidopsis enzymes.

Isopentenyl-diphosphate delta-isomerase (EC 5.3.3.2)
  genes: Glyma.18G242300.1, Glyma.09G250200.1
  Isopentenyldiphosphate <=> DMAPP
Geranyl-diphosphate synthase (EC 2.5.1.1)
  genes: Glyma.09G015600.1, Glyma.15G121400.1, Glyma.17G166000.1, Glyma.02G171800.1, Glyma.05G100400.1
  Isopentenyldiphosphate + DMAPP => PPi + Geranyldiphosphate
Farnesyl-diphosphate synthase (EC 2.5.1.10)
  genes: Glyma.09G015600.1, Glyma.15G121400.1
  Isopentenyldiphosphate + Geranyldiphosphate => PPi + Farnesyldiphosphate
Geranylgeranyl pyrophosphate synthetase (EC 2.5.1.29)
  genes: Glyma.01G178300.1, Glyma.02G059000.1, Glyma.19G144800.1, Glyma.11G063900.1, Glyma.16G141700.1, Glyma.08G093400.1
  Isopentenyldiphosphate + Farnesyldiphosphate => PPi + Geranylgeranyl diphosphate

Class: Cofactors

MetaCyc pathways covered: geranylgeranyl diphosphate biosynthesis; trans, trans-farnesyl diphosphate biosynthesis